A KEGG organism pathway
Organism: Treponema vincentii (Prokaryotes > Bacteria > Spirochaetota > Treponema)
Derived from the reference map by orthology, which does not show that the pathway is active here.

Reaction sequence 1
1. Starch => D-Glucose 1-phosphate. Starch + Orthophosphate <=> Amylose + D-Glucose 1-phosphate (R02111, EC 2.4.1.1). Catalysed by glycogen phosphorylase: GWP43_02210; 4-alpha-glucanotransferase: GWP43_13105; pullulanase: GWP43_05625.
2. D-Glucose 1-phosphate <=> D-Glucose 6-phosphate (R08639, EC 5.4.2.2). Catalysed by phosphoglucomutase: GWP43_02790, GWP43_07975.

Reaction sequence 2 (genes listed for only part of it)
1. D-Glucose 1-phosphate => ADP-glucose. ATP + D-Glucose 1-phosphate <=> Diphosphate + ADP-glucose (R00948, EC 2.7.7.27). Catalysed by glucose-1-phosphate adenylyltransferase: GWP43_03650.
2. ADP-glucose => Amylose. ADP-glucose + Amylose <=> ADP + Amylose (R02421, EC 2.4.1.21). Catalysed by starch synthase: glgA (GWP43_08305).
3. Amylose => Starch. Reaction R02110. No gene is listed for this step.
4. Starch => Maltodextrin. Starch + n H2O <=> (n+1) Maltodextrin (R11261, EC 3.2.1.68). Catalysed by isoamylase: glgX (GWP43_02215).
5. Maltodextrin <=> 1-alpha-D-[(1->4)-alpha-D-Glucosyl](n-1)-alpha-D-glucopyranoside. Reaction R01824. No gene is listed for this step.
6. 1-alpha-D-[(1->4)-alpha-D-Glucosyl](n-1)-alpha-D-glucopyranoside => alpha,alpha-Trehalose. Reaction R11256. No gene is listed for this step.

Further reactions
  D-Glucose => D-Glucose 6-phosphate. ATP + D-Glucose <=> ADP + D-Glucose 6-phosphate (R00299, EC 2.7.1.1). Catalysed by hexokinase: GWP43_10340.
  D-Glucose 6-phosphate <=> D-Fructose 6-phosphate (R00771, EC 5.3.1.9). Catalysed by glucose-6-phosphate isomerase: GWP43_05315.
  Starch <=> Dextrin + Maltose (R02112, EC 3.2.1.133). Catalysed by cyclomaltodextrinase / maltogenic alpha-amylase / neopullulanase: GWP43_02080, GWP43_05635.
  Maltose => D-Glucose + Amylose. Amylose + n D-Glucose <=> n Maltose (R05196, EC 2.4.1.25). Catalysed by 4-alpha-glucanotransferase: GWP43_13105.
  Cyclomaltodextrin => Maltodextrin. Cyclomaltodextrin + H2O <=> Maltodextrin (R03122, EC 3.2.1.54). Catalysed by cyclomaltodextrinase / maltogenic alpha-amylase / neopullulanase: GWP43_02080, GWP43_05635.
  Maltodextrin => Maltose. Maltodextrin + H2O <=> Maltose (R11262, EC 3.2.1.133). Catalysed by cyclomaltodextrinase / maltogenic alpha-amylase / neopullulanase: GWP43_02080, GWP43_05635.
  D-Fructose => D-Fructose 6-phosphate. ATP + D-Fructose <=> ADP + D-Fructose 6-phosphate (R00760, EC 2.7.1.1). Catalysed by hexokinase: GWP43_10340.

Compounds on the reference map, across all species
UDP-glucose; D-Glucose; D-Fructose 6-phosphate; Sucrose; D-Glucose 6-phosphate; D-Fructose; D-Glucose 1-phosphate; Cellobiose; Maltose; Isomaltose; Starch; Dextran; GDP-glucose; ADP-glucose; CDP-glucose; beta-D-Glucose 1-phosphate; alpha,alpha'-Trehalose 6-phosphate; Amylose; Dextrin; Cellulose; beta-D-Glucoside; 1,3-beta-D-Glucan; Cyclomaltodextrin; alpha,alpha-Trehalose; alpha-D-Glucose 1,6-bisphosphate; Levanbiose; Cellodextrin; Maltodextrin; Sucrose 6'-phosphate; Maltose 6'-phosphate; (2,1-beta-D-Fructosyl)n; 6-Phospho-beta-D-glucosyl-(1,4)-D-glucose; 3-Ketosucrose; Levan; 1-alpha-D-[(1->4)-alpha-D-Glucosyl](n-1)-alpha-D-glucopyranoside; Sucrose 6-phosphate; alpha-Maltose 1-phosphate

This pathway is Starch and sucrose metabolism - Treponema vincentii.
KEGG pathway trz00500
Class: Metabolism > Carbohydrate metabolism

Modules complete in this genome
  Glycogen degradation, glycogen => glucose-6P (M00855)

Related pathways
  Glycolysis / Gluconeogenesis; Mycolic acid biosynthesis; Amino sugar and nucleotide sugar metabolism
